# Coenzyme metabolism > iron-sulfur cluster assembly machinery > plastidial SUF system > transfer phase > assembly factor (IBA57)

Organism: Brassica napus
Source: MapMan bin assignment (PLAZA 5.0)

Genes assigned to this bin (2):
- A01p29780
- C01p37610

Identifier: 7.11.1.2.4
Parent bin: Coenzyme metabolism > iron-sulfur cluster assembly machinery > plastidial SUF system > transfer phase
